L-phenylalanine biosynthesis in Polynucleobacter campilacus

Class: Amino-acid biosynthesis. Proteins placed by automatic annotation (unreviewed entries).

Sub-pathway: phenylpyruvate from prephenate
Step 1 of 1: prephenate dehydratase (EC 4.2.1.51); chorismate mutase (EC 5.4.99.5). Genes: CBI31_02825 (A0A254PY48)
  prephenate + H(+) = 3-phenylpyruvate + CO2 + H2O [RHEA:21648]
  chorismate = prephenate [RHEA:13897]
